# Exopolysaccharide biosynthesis - Neisseria gonorrhoeae NCCP11945
KEGG pathway ngk00543
Organism: Neisseria gonorrhoeae NCCP11945 (Prokaryotes > Bacteria > Betaproteobacteria > Neisseria)
Projected from a reference pathway through KEGG orthologs, so not all of it need apply to this organism.
Class: Metabolism > Glycan biosynthesis and metabolism

[Genes]
  NGK_1398: PacA [K19294]
  NGK_1679: CysE [K00640; EC 2.3.1.30]
